# Photosynthesis > calvin cycle > ribulose-1,5-bisphosphat carboxylase/oxygenase (RuBisCo) activity > RuBisCo assembly > assembly factor (RAF2)

Organism: Utricularia gibba
Source: MapMan bin assignment (PLAZA 5.0)

Genes assigned to this bin (1):
- unitig_37.g11918

Identifier: 1.2.1.2.6
Parent bin: Photosynthesis > calvin cycle > ribulose-1,5-bisphosphat carboxylase/oxygenase (RuBisCo) activity > RuBisCo assembly
